Pathway: Biosynthesis of unsaturated fatty acids - Corynebacterium durum
KEGG pathway cdur01040
Organism: Corynebacterium durum (Prokaryotes > Bacteria > Actinomycetota > Corynebacterium)
Genes are placed on KEGG's reference pathway by orthology. The organism may not use every step.
Class: Metabolism > Lipid metabolism

Reactions:
* Palmitoyl-CoA => Hexadecanoic acid. Palmitoyl-CoA + H2O <=> CoA + Hexadecanoic acid (R01274, EC 3.1.2.20). Catalysed by acyl-CoA thioesterase II: tesB (CDUR_07370).
